L-methionine biosynthesis via de novo pathway in Mucilaginibacter pallidiroseus

Class: Amino-acid biosynthesis. Proteins placed by automatic annotation (unreviewed entries).

Sub-pathway: L-homocysteine from O-succinyl-L-homoserine
Step 1 of 1. Genes: metZ (FPZ43_02185, A0A563UIW2)
  O-succinyl-L-homoserine + hydrogen sulfide = L-homocysteine + succinate [RHEA:27826]

Sub-pathway: L-homoserine from L-aspartate
Step 1 of 3: aspartate kinase (EC 2.7.2.4). Genes: FPZ43_11950 (A0A563UCB9), FPZ43_02125 (A0A563UIV7)
  L-aspartate + ATP = 4-phospho-L-aspartate + ADP [RHEA:23776]
Step 1 of 3: aspartate kinase (EC 2.7.2.4); homoserine dehydrogenase (EC 1.1.1.3). Genes: thrA (FPZ43_08550, A0A563UEV2)
  L-aspartate + ATP = 4-phospho-L-aspartate + ADP [RHEA:23776]
  L-homoserine + NAD(+) = L-aspartate 4-semialdehyde + NADH + H(+) [RHEA:15757]
  L-homoserine + NADP(+) = L-aspartate 4-semialdehyde + NADPH + H(+) [RHEA:15761]
Step 2 of 3: aspartate-semialdehyde dehydrogenase (EC 1.2.1.11). Genes: asd (FPZ43_15070, A0A563U569)
  L-aspartate 4-semialdehyde + phosphate + NADP(+) = 4-phospho-L-aspartate + NADPH + H(+) [RHEA:24284]
Step 3 of 3: homoserine dehydrogenase (EC 1.1.1.3). Genes: FPZ43_01860 (A0A563UIQ5)
  L-homoserine + NADP(+) = L-aspartate 4-semialdehyde + NADPH + H(+) [RHEA:15761]

Sub-pathway: L-methionine from L-homocysteine (MetH route)
Step 1 of 1: methionine synthase (EC 2.1.1.13). Genes: metH (FPZ43_18730, A0A563TXH8)
  (6S)-5-methyl-5,6,7,8-tetrahydrofolate + L-homocysteine = (6S)-5,6,7,8-tetrahydrofolate + L-methionine [RHEA:11172]

Sub-pathway: O-acetyl-L-homoserine from L-homoserine
Step 1 of 1: homoserine O-acetyltransferase (EC 2.3.1.31). Genes: metX (FPZ43_01865, A0A563UIZ9)
  L-homoserine + acetyl-CoA = O-acetyl-L-homoserine + CoA [RHEA:13701]
